MapMan bin: Carbohydrate metabolism > trehalose metabolism > trehalase
Species: Cyanidioschyzon merolae
Database: MapMan bin assignment (Mercator4 X4, Ensembl Plants 39)
Identifier: 3.3.3
Parent bin: Carbohydrate metabolism > trehalose metabolism

Genes assigned to this bin (2):
- CYME_CMN097C (probable trehalase)
- CYME_CMH100C (probable trehalase)
